Cofactor and Prosthetic Group Biosynthesis in Erysipelothrix larvae LV19
Subsystem of EMBL GEMs Erysipelothrix larvae LV19, a genome-scale metabolic model of Erysipelothrix larvae LV19. It holds 54 reactions and 38 genes.
The model file names no subsystems; reactions are grouped by the subsystem or pathway that their identifiers have in BiGG, VMH, KEGG or MetaCyc, so a group may be only a fragment of its pathway.

1. 4-aminobenzoate synthase (ADCL), EC 4.1.3.38
   4-amino-4-deoxychorismate → 4-Aminobenzoate + H+ + Pyruvate  (cytosol)
   Genes: WP_078055048.1

2. 1-deoxy-D-xylulose 5-phosphate synthase (DXPS), EC 2.2.1.7
   Glyceraldehyde 3-phosphate + H+ + Pyruvate → CO2 + 1-deoxy-D-xylulose 5-phosphate  (cytosol)
   Genes: WP_067630866.1 or WP_067632004.1

3. Pyridoxine 5'-phosphate synthase (PDX5PS)
   1-deoxy-D-xylulose 5-phosphate + NAD+ + O-Phospho-4-hydroxy-L-threonine → CO2 + H+ + 2 H2O + NADH + Pyridoxine 5'-phosphate + Phosphate  (cytosol)

4. Pyridoxine 5-phosphate phosphatase (PDXPP), EC 3.1.3.74
   H2O + Pyridoxine 5'-phosphate → Phosphate + Pyridoxine  (cytosol)
   Genes: WP_067632561.1

5. Biotin synthase (BTS3r), EC 2.8.1.6
   Dethiobiotin + 2 Sulfur ⇌ Biotin + Hydrogen sulfide  (cytosol)

6. Dihydrofolate synthase (DHFS), EC 6.3.2.17
   ATP + Dihydropteroate + L-Glutamate → ADP + 7,8-Dihydrofolate + H+ + Phosphate  (cytosol)
   Genes: WP_067630448.1

7. Dihydrofolate reductase (DHFR), EC 1.5.1.3
   7,8-Dihydrofolate + H+ + NADPH ⇌ NADP+ + 5,6,7,8-Tetrahydrofolate  (cytosol)
   Genes: WP_067632142.1

8. Erythrose 4-phosphate dehydrogenase (E4PD), EC 1.2.1.72
   D-Erythrose 4-phosphate + H2O + NAD+ ⇌ 4-Phospho-D-erythronate + 2 H+ + NADH  (cytosol)

9. Erythronate 4-phosphate (4per) dehydrogenase (PERD), EC 1.1.1.290
   4-Phospho-D-erythronate + NAD+ ⇌ H+ + NADH + 2-Oxo-3-hydroxy-4-phosphobutanoate  (cytosol)

10. O-Phospho-4-hydroxy-L-threonine:2-oxoglutarate aminotransferase (OHPBAT), EC 2.6.1.52
   L-Glutamate + 2-Oxo-3-hydroxy-4-phosphobutanoate ⇌ 2-Oxoglutarate + O-Phospho-4-hydroxy-L-threonine  (cytosol)

11. 4-Hydroxy-L-threonine synthase (4HTHRS), EC 4.2.3.1
   H2O + O-Phospho-4-hydroxy-L-threonine → 4-Hydroxy-L-threonine + Phosphate  (cytosol)
   Genes: WP_067631830.1

12. 4-Hydroxy-L-threonine kinase (4HTHRK), EC 2.7.1
   4-Hydroxy-L-threonine + ATP → ADP + H+ + O-Phospho-4-hydroxy-L-threonine  (cytosol)

13. GTP cyclohydrolase I (GTPCI), EC 3.5.4.16
   GTP + H2O → 2-Amino-4-hydroxy-6-(erythro-1,2,3-trihydroxypropyl)dihydropteridine triphosphate + Formate + H+  (cytosol)

14. Dihydroneopterin triphosphate pyrophosphatase (DNTPPA), EC 3.6.1.67
   2-Amino-4-hydroxy-6-(erythro-1,2,3-trihydroxypropyl)dihydropteridine triphosphate + H2O → Dihydroneopterin monophosphate + H+ + Diphosphate  (cytosol)
   Genes: WP_067633104.1 or WP_067633932.1

15. Dihydroneopterin monophosphate dephosphorylase (DNMPPA), EC 3.6.1.-
   Dihydroneopterin monophosphate + H2O → Dihydroneopterin + Phosphate  (cytosol)
   Genes: WP_067630789.1 or WP_067632538.1 or WP_067633104.1

16. GTP diphosphokinase (GTPDPK), EC 2.7.6.5
   ATP + GTP → AMP + Guanosine 3'-diphosphate 5'-triphosphate + H+  (cytosol)
   Genes: WP_067631702.1 or WP_099091559.1

17. Guanosine 3'-diphosphate 5'-triphosphate 3'-diphosphatase (GDPTPDP), EC 3.1.7.2
   Guanosine 3'-diphosphate 5'-triphosphate + H2O → GTP + Diphosphate  (cytosol)

18. Isopentenyl-diphosphate D-isomerase (IPDDI), EC 5.3.3.2
   Isopentenyl diphosphate ⇌ Dimethylallyl diphosphate  (cytosol)
   Genes: WP_067630518.1

19. Dimethylallyltranstransferase (DMATT), EC 2.5.1.1
   Dimethylallyl diphosphate + Isopentenyl diphosphate → Geranyl diphosphate + Diphosphate  (cytosol)
   Genes: WP_067632001.1 or WP_078055175.1

20. Geranyltranstransferase (GRTT), EC 2.5.1.10
   Geranyl diphosphate + Isopentenyl diphosphate → Farnesyl diphosphate + Diphosphate  (cytosol)
   Genes: WP_067632001.1 or WP_078055175.1

21. Octaprenyl pyrophosphate synthase (OCTDPS), EC 2.5.1.90
   Farnesyl diphosphate + 5 Isopentenyl diphosphate → All-trans-Octaprenyl diphosphate + 5 Diphosphate  (cytosol)
   Genes: WP_078055175.1

22. 1,4-dihydroxy-2-naphthoate octaprenyltransferase (DHNAOT4), EC 2.5.1.74
   1,4-Dihydroxy-2-naphthoate + H+ + All-trans-Octaprenyl diphosphate → 2-Demethylmenaquinol 8 + CO2 + Diphosphate  (cytosol)

23. S-adenosylmethione:2-demthylmenaquinole methyltransferase (menaquinone 8) (AMMQLT8), EC 2.1.1.163
   2-Demethylmenaquinol 8 + S-Adenosyl-L-methionine → S-Adenosyl-L-homocysteine + H+ + Menaquinol 8  (cytosol)
   Genes: WP_067633515.1

24. Undecaprenyl diphosphate synthase (UDCPDPS), EC 2.5.1, 2.5.1.31, 2.5.1.
   Farnesyl diphosphate + 8 Isopentenyl diphosphate → 8 Diphosphate + Undecaprenyl diphosphate  (cytosol)
   Genes: WP_067634565.1

25. NAD diphosphatase (NADDP), EC 3.6.1.9
   H2O + NAD+ → AMP + 2 H+ + NMN  (cytosol)
   Genes: WP_067630222.1

26. Nicotinamide-nucleotide adenylyltransferase (NMNAT), EC 2.7.7.18
   ATP + H+ + NMN → NAD+ + Diphosphate  (cytosol)
   Genes: WP_067631914.1

27. NAD kinase (NADK), EC 2.7.1.23
   ATP + NAD+ → ADP + H+ + NADP+  (cytosol)
   Genes: WP_067629635.1

28. NAD synthase (nh3) (NADS1), EC 6.3.1.5
   ATP + Deamino-NAD+ + Ammonium → AMP + H+ + NAD+ + Diphosphate  (cytosol)
   Genes: WP_067630574.1

29. Nicotinamidase (NNAM), EC 3.5.1.19
   H2O + Nicotinamide → Nicotinate + Ammonium  (cytosol)
   Genes: WP_067633072.1

30. Naphthoate synthase (NPHS), EC 4.1.3.36
   O-Succinylbenzoyl-CoA → CoA + 1,4-Dihydroxy-2-naphthoate  (cytosol)

31. Octanoate non-lipoylated apo domain ligase (OCTNLL)
   ATP + H+ + Octanoate (n-C8:0) → AMP + Octanoate (protein bound) + Diphosphate  (cytosol)
   Genes: WP_067631624.1

32. Lipoate synthase (LIPOS)
   [4Fe-4S] iron-sulfur cluster + 2 S-Adenosyl-L-methionine + H+ + NAD+ + Octanoate (protein bound) → [2Fe-2S] iron-sulfur cluster + 2 5'-Deoxyadenosine + 2 Fe2+ + Lipoate (protein bound) + 2 L-Methionine + NADH  (cytosol)

33. Biotin synthase (BTS5)
   [2Fe-2S] iron-sulfur cluster + S-Adenosyl-L-methionine + Dethiobiotin → [2Fe-1S] desulfurated iron-sulfur cluster + Biotin + 5'-Deoxyadenosine + H+ + L-Methionine  (cytosol)

34. ISC [2Fe-2S] regeneration (I2FE2SR)
   [2Fe-1S] desulfurated iron-sulfur cluster + IscS with bound sulfur + IscU scaffold protein → 4 H+ + IscS sulfur acceptor protein + IscU with bound [2Fe-2S] cluster  (cytosol)
   Genes: WP_067632376.1 and WP_067632392.1

35. ISC Cysteine desulfuration (ICYSDS)
   L-Cysteine + IscS sulfur acceptor protein → L-Alanine + IscS with bound sulfur  (cytosol)
   Genes: WP_067632376.1

36. ISC [2Fe-2S] Synthesis II (I2FE2SS2)
   FADH2 + 2 Fe2+ + 2 IscS with bound sulfur + IscU with bound [2Fe-2S] cluster → FAD + 6 H+ + 2 IscS sulfur acceptor protein + IscU with two bound [2Fe-2S] clusters  (cytosol)
   Genes: WP_067632376.1 and WP_067632392.1

37. ISC [4Fe-4S] Reduction (I4FE4SR)
   FADH2 + 2 H+ + IscU with two bound [2Fe-2S] clusters → FAD + IscU with bound [4Fe-4S] cluster  (cytosol)
   Genes: WP_067632376.1 and WP_067632392.1

38. ISC [4Fe-4S] Transfer (I4FE4ST)
   4 H+ + IscU with bound [4Fe-4S] cluster → [4Fe-4S] iron-sulfur cluster + IscU scaffold protein  (cytosol)
   Genes: WP_067632376.1 and WP_067632392.1

39. ISC [2Fe-2S] Transfer (I2FE2ST)
   4 H+ + IscU with bound [2Fe-2S] cluster → [2Fe-2S] iron-sulfur cluster + IscU scaffold protein  (cytosol)
   Genes: WP_067632376.1 and WP_067632392.1

40. 5'-deoxyadenosine nuclosidase (5DOAN)
   5'-Deoxyadenosine + H2O → 5'-deoxyribose + Adenine  (cytosol)

41. Pantothenate kinase (PNTK), EC 2.7.1.33
   ATP + (R)-Pantothenate → D-4'-Phosphopantothenate + ADP + H+  (cytosol)
   Genes: WP_067632428.1 or WP_067633106.1 or WP_067633861.1

42. Phosphopantothenate-cysteine ligase (PPNCL2), EC 6.3.2.5
   D-4'-Phosphopantothenate + CTP + L-Cysteine → N-((R)-4-Phosphopantothenoyl)-L-cysteine + CMP + H+ + Diphosphate  (cytosol)
   Genes: WP_067633865.1 or WP_099091545.1

43. Phosphopantothenoylcysteine decarboxylase (PPCDC), EC 4.1.1.36
   N-((R)-4-Phosphopantothenoyl)-L-cysteine + H+ → CO2 + Pantetheine 4'-phosphate  (cytosol)
   Genes: WP_067633865.1 or WP_099091545.1

44. Pantetheine-phosphate adenylyltransferase (PTPATi), EC 2.7.7.3
   ATP + H+ + Pantetheine 4'-phosphate → Dephospho-CoA + Diphosphate  (cytosol)
   Genes: WP_067631586.1

45. Dephospho-CoA kinase (DPCOAK), EC 2.7.1.24
   ATP + Dephospho-CoA → ADP + CoA + H+  (cytosol)
   Genes: WP_078055086.1

46. Riboflavin kinase (RBFK), EC 2.7.1.26
   ATP + Riboflavin → ADP + FMN + H+  (cytosol)
   Genes: WP_067631990.1

47. FMN adenylyltransferase (FMNAT), EC 2.7.7.2
   ATP + FMN + H+ → FAD + Diphosphate  (cytosol)
   Genes: WP_067631990.1

48. FMN reductase (FMNRx), EC 1.5.1.42
   FMN + H+ + NADH → Reduced FMN + NAD+  (cytosol)
   Genes: WP_067632519.1 or WP_067632902.1

49. FMN reductase (FMNRx2), EC 1.5.1.39
   FMN + H+ + NADPH → Reduced FMN + NADP+  (cytosol)
   Genes: WP_067632519.1

50. Ribosylnicotinamide kinase (RNMK), EC 2.7.1.22
   ATP + N Ribosylnicotinamide C11H15N2O5 → ADP + H+ + NMN  (cytosol)
   Genes: WP_067632302.1

51. Thiamine kinase (TMK), EC 2.7.1.89
   ATP + Thiamin → ADP + H+ + Thiamin monophosphate  (cytosol)

52. Thiamine-phosphate kinase (TMPK), EC 2.7.4.16
   ATP + Thiamin monophosphate → ADP + Thiamine diphosphate  (cytosol)

53. Pyridoxal kinase (PYDXK), EC 2.7.1.35
   ATP + Pyridoxal → ADP + H+ + Pyridoxal 5'-phosphate  (cytosol)

54. Pyridoxal 5-phosphate phosphatase (PYDXPP), EC 3.1.3.74
   H2O + Pyridoxal 5'-phosphate → Phosphate + Pyridoxal  (cytosol)
   Genes: WP_067632561.1 or WP_078055034.1